# RNA biosynthesis > transcriptional regulation > transcriptional repression > transcriptional repressor (NF-X1)

Organism: Setaria italica
Source: MapMan bin assignment (PLAZA 5.0)

Genes assigned to this bin (2):
- Seita.4G110900
- Seita.5G112600

Identifier: 15.5.51.5
Parent bin: RNA biosynthesis > transcriptional regulation > transcriptional repression
